Organism: Phoenix dactylifera

Inferred computationally, by protein orthology, from the curated rice pathway; names of forms and residue numbers follow that pathway's proteins.

Steps:

Step 1. Threonine to glycine formation
Reaction: L-Thr -> Gly + CH3CHO
Compartment: cytosol
Catalysed by: Homologues of Threonine aldolase, L-allo-threonine aldolase activity (EC 4.1.2.49)
Where:
  L-Thr = L-threonine zwitterion
  Gly = glycine zwitterion
  CH3CHO = acetaldehyde
  Homologues of Threonine aldolase = any of PDK_30s1010681g002, PDK_30s1010681g001

Participating genes (2): PDK_30s1010681g001, PDK_30s1010681g002

Name of the pathway: Threonine degradation
Plant Reactome R-PDA-1119271; GO: L-threonine catabolic process (GO:0006567)

Part of: Amino acid catabolism